Purine nucleoside salvage in Niastella populi

Class: Purine metabolism. Proteins placed by automatic annotation (unreviewed entries).

Other members. Genes: A4R26_15445 (A0A1V9G3Q3), A4R26_13425 (A0A1V9G8G6)
